Pathway: Lipoic acid metabolism - Sanguibacter biliveldensis
KEGG pathway sbil00785
Organism: Sanguibacter biliveldensis (Prokaryotes > Bacteria > Actinomycetota > Sanguibacter)
Genes are placed on KEGG's reference pathway by orthology. The organism may not use every step.
Only part of this genome's gene assignments is listed here.
Class: Metabolism > Metabolism of cofactors and vitamins

Pyruvate oxidation, pyruvate => acetyl-CoA (module M00307, complete in this genome)
1. Pyruvate + Thiamin diphosphate => 2-(alpha-Hydroxyethyl)thiamine diphosphate. Pyruvate + Thiamin diphosphate <=> 2-(alpha-Hydroxyethyl)thiamine diphosphate + CO2 (R00014, EC 1.2.4.1). Catalysed by pyruvate dehydrogenase E1 component subunit alpha: pdhA (SANBI_001843); pyruvate dehydrogenase E1 component subunit beta: SANBI_001844; pyruvate dehydrogenase E1 component: aceE (SANBI_001378).
2. 2-(alpha-Hydroxyethyl)thiamine diphosphate + Enzyme N6-(lipoyl)lysine <=> [Dihydrolipoyllysine-residue acetyltransferase] S-acetyldihydrolipoyllysine + Thiamin diphosphate (R03270, EC 1.2.4.1). Catalysed by pyruvate dehydrogenase E1 component subunit alpha: pdhA; pyruvate dehydrogenase E1 component subunit beta: SANBI_001844; pyruvate dehydrogenase E1 component: aceE.
3. [Dihydrolipoyllysine-residue acetyltransferase] S-acetyldihydrolipoyllysine => Acetyl-CoA + Enzyme N6-(dihydrolipoyl)lysine. Acetyl-CoA + Enzyme N6-(dihydrolipoyl)lysine <=> CoA + [Dihydrolipoyllysine-residue acetyltransferase] S-acetyldihydrolipoyllysine (R02569, EC 2.3.1.12). Catalysed by pyruvate dehydrogenase E2 component (dihydrolipoyllysine-residue acetyltransferase): sucB (SANBI_001472), SANBI_001845.
- Alternative to steps 1-3: Pyruvate => Acetyl-CoA. Pyruvate + CoA + NAD+ <=> Acetyl-CoA + CO2 + NADH + H+ (R00209, EC 1.2.1.104). Catalysed by pyruvate dehydrogenase E1 component subunit alpha: pdhA; pyruvate dehydrogenase E1 component subunit beta: SANBI_001844; pyruvate dehydrogenase E1 component: aceE; dihydrolipoyl dehydrogenase: lpdA (SANBI_001473); pyruvate dehydrogenase E2 component (dihydrolipoyllysine-residue acetyltransferase): sucB, SANBI_001845.
4. Enzyme N6-(dihydrolipoyl)lysine <=> Enzyme N6-(lipoyl)lysine. Enzyme N6-(dihydrolipoyl)lysine + NAD+ <=> Enzyme N6-(lipoyl)lysine + NADH + H+ (R07618, EC 1.8.1.4). Catalysed by dihydrolipoyl dehydrogenase: lpdA.

Lipoic acid biosynthesis, plants and bacteria, octanoyl-ACP => dihydrolipoyl-E2/H (module M00881, complete in this genome)
1. Octanoyl-[acp] => [Lipoyl-carrier protein E2]-N6-octanoyl-L-lysine. Octanoyl-[acp] + Lipoyl-carrier protein E2 <=> [Lipoyl-carrier protein E2]-N6-octanoyl-L-lysine + Acyl-carrier protein (R12427, EC 2.3.1.181). Catalysed by lipoyl(octanoyl) transferase: lipB (SANBI_001467).
2. [Lipoyl-carrier protein E2]-N6-octanoyl-L-lysine => Enzyme N6-(dihydrolipoyl)lysine. [Lipoyl-carrier protein E2]-N6-octanoyl-L-lysine + [Fe-S] cluster scaffold protein carrying a [4Fe-4S]2+ cluster + 2 S-Adenosyl-L-methionine + 2 Reduced [2Fe-2S] ferredoxin + 8 H+ <=> Enzyme N6-(dihydrolipoyl)lysine + [Fe-S] cluster scaffold protein + 2 Hydrogen sulfide + 4 Fe2+ + 2 L-Methionine + 2 5'-Deoxyadenosine + 2 Oxidized [2Fe-2S] ferredoxin (R12423, EC 2.8.1.8). Catalysed by lipoyl synthase: lipA (SANBI_001466).
3. From the substrate of step 1: Octanoyl-[acp] => [Glycine cleavage system H]-N6-octanoyl-L-lysine. Octanoyl-[acp] + Glycine cleavage system H <=> [Glycine cleavage system H]-N6-octanoyl-L-lysine + Acyl-carrier protein (R12428, EC 2.3.1.181). Catalysed by lipoyl(octanoyl) transferase: lipB.
4. [Glycine cleavage system H]-N6-octanoyl-L-lysine => Dihydrolipoylprotein. [Glycine cleavage system H]-N6-octanoyl-L-lysine + [Fe-S] cluster scaffold protein carrying a [4Fe-4S]2+ cluster + 2 S-Adenosyl-L-methionine + 2 Reduced [2Fe-2S] ferredoxin + 8 H+ <=> Dihydrolipoylprotein + [Fe-S] cluster scaffold protein + 2 Hydrogen sulfide + 4 Fe2+ + 2 L-Methionine + 2 5'-Deoxyadenosine + 2 Oxidized [2Fe-2S] ferredoxin (R12424, EC 2.8.1.8). Catalysed by lipoyl synthase: lipA.

Glycine cleavage system (module M00621, complete in this genome)
1. Glycine + Lipoylprotein <=> [Protein]-S8-aminomethyldihydrolipoyllysine + CO2 (R03425, EC 1.4.4.2). Catalysed by glycine cleavage system P protein (glycine dehydrogenase): gcvP (SANBI_000043).
2. [Protein]-S8-aminomethyldihydrolipoyllysine + Tetrahydrofolate <=> Dihydrolipoylprotein + 5,10-Methylenetetrahydrofolate + Ammonia (R04125, EC 2.1.2.10). Catalysed by glycine cleavage system T protein (aminomethyltransferase): gcvT (SANBI_000044).
3. Dihydrolipoylprotein <=> Lipoylprotein. Dihydrolipoylprotein + NAD+ <=> Lipoylprotein + NADH + H+ (R03815, EC 1.8.1.4). Catalysed by dihydrolipoyl dehydrogenase: lpdA.
4. From the substrate of step 2: Glycine + Tetrahydrofolate => Ammonia + 5,10-Methylenetetrahydrofolate. Glycine + Tetrahydrofolate + NAD+ <=> 5,10-Methylenetetrahydrofolate + Ammonia + CO2 + NADH + H+ (R01221, EC 1.4.1.27). Catalysed by glycine cleavage system P protein (glycine dehydrogenase): gcvP; dihydrolipoyl dehydrogenase: lpdA; glycine cleavage system T protein (aminomethyltransferase): gcvT; glycine cleavage system H protein: gcvH (SANBI_000045).

Further reactions
- Links Enzyme N6-(dihydrolipoyl)lysine + 2-Methylpropanoyl-CoA and [Dihydrolipoyllysine-residue (2-methylpropanoyl)transferase] S-(2-methylpropanoyl)dihydrolipoyllysine. 2-Methylpropanoyl-CoA + Enzyme N6-(dihydrolipoyl)lysine <=> CoA + [Dihydrolipoyllysine-residue (2-methylpropanoyl)transferase] S-(2-methylpropanoyl)dihydrolipoyllysine (R02662, EC 2.3.1.168). Catalysed by 2-oxoisovalerate dehydrogenase E2 component (dihydrolipoyl transacylase): SANBI_003495.
- Links Enzyme N6-(dihydrolipoyl)lysine + (S)-2-Methylbutanoyl-CoA and [Dihydrolipoyllysine-residue (2-methylpropanoyl)transferase] S-(2-methylbutanoyl)dihydrolipoyllysine. (S)-2-Methylbutanoyl-CoA + Enzyme N6-(dihydrolipoyl)lysine <=> CoA + [Dihydrolipoyllysine-residue (2-methylpropanoyl)transferase] S-(2-methylbutanoyl)dihydrolipoyllysine (R03174, EC 2.3.1.168). Catalysed by 2-oxoisovalerate dehydrogenase E2 component (dihydrolipoyl transacylase): SANBI_003495.
- Links Enzyme N6-(dihydrolipoyl)lysine + 3-Methylbutanoyl-CoA and [Dihydrolipoyllysine-residue (2-methylpropanoyl)transferase] S-(3-methylbutanoyl)dihydrolipoyllysine. 3-Methylbutanoyl-CoA + Enzyme N6-(dihydrolipoyl)lysine <=> CoA + [Dihydrolipoyllysine-residue (2-methylpropanoyl)transferase] S-(3-methylbutanoyl)dihydrolipoyllysine (R04097, EC 2.3.1.168). Catalysed by 2-oxoisovalerate dehydrogenase E2 component (dihydrolipoyl transacylase): SANBI_003495.
- 2-Oxoglutarate + Thiamin diphosphate => 3-Carboxy-1-hydroxypropyl-ThPP. 2-Oxoglutarate + Thiamin diphosphate <=> 3-Carboxy-1-hydroxypropyl-ThPP + CO2 (R00621, EC 1.2.4.2). Catalysed by multifunctional 2-oxoglutarate metabolism enzyme: SANBI_000944.
- 3-Carboxy-1-hydroxypropyl-ThPP + Enzyme N6-(lipoyl)lysine <=> [Dihydrolipoyllysine-residue succinyltransferase] S-succinyldihydrolipoyllysine + Thiamin diphosphate (R03316, EC 1.2.4.2). Catalysed by multifunctional 2-oxoglutarate metabolism enzyme: SANBI_000944.
- Links Thiamin diphosphate + 3-Methyl-2-oxobutanoic acid and 2-Methyl-1-hydroxypropyl-ThPP. 3-Methyl-2-oxobutanoic acid + Thiamin diphosphate <=> 2-Methyl-1-hydroxypropyl-ThPP + CO2 (R07599, EC 1.2.4.4). Catalysed by 2-oxoisovalerate dehydrogenase E1 component subunit alpha: pdhA (SANBI_003497); 2-oxoisovalerate dehydrogenase E1 component subunit beta: SANBI_003496.
- Links 2-Methyl-1-hydroxypropyl-ThPP + Enzyme N6-(lipoyl)lysine and Thiamin diphosphate + [Dihydrolipoyllysine-residue (2-methylpropanoyl)transferase] S-(2-methylpropanoyl)dihydrolipoyllysine. 2-Methyl-1-hydroxypropyl-ThPP + Enzyme N6-(lipoyl)lysine <=> [Dihydrolipoyllysine-residue (2-methylpropanoyl)transferase] S-(2-methylpropanoyl)dihydrolipoyllysine + Thiamin diphosphate (R07600, EC 1.2.4.4). Catalysed by 2-oxoisovalerate dehydrogenase E1 component subunit alpha: pdhA; 2-oxoisovalerate dehydrogenase E1 component subunit beta: SANBI_003496.
- Links Thiamin diphosphate + 4-Methyl-2-oxopentanoate and 3-Methyl-1-hydroxybutyl-ThPP. 4-Methyl-2-oxopentanoate + Thiamin diphosphate <=> 3-Methyl-1-hydroxybutyl-ThPP + CO2 (R07601, EC 1.2.4.4). Catalysed by 2-oxoisovalerate dehydrogenase E1 component subunit alpha: pdhA; 2-oxoisovalerate dehydrogenase E1 component subunit beta: SANBI_003496.
- Links 3-Methyl-1-hydroxybutyl-ThPP + Enzyme N6-(lipoyl)lysine and Thiamin diphosphate + [Dihydrolipoyllysine-residue (2-methylpropanoyl)transferase] S-(3-methylbutanoyl)dihydrolipoyllysine. 3-Methyl-1-hydroxybutyl-ThPP + Enzyme N6-(lipoyl)lysine <=> [Dihydrolipoyllysine-residue (2-methylpropanoyl)transferase] S-(3-methylbutanoyl)dihydrolipoyllysine + Thiamin diphosphate (R07602, EC 1.2.4.4). Catalysed by 2-oxoisovalerate dehydrogenase E1 component subunit alpha: pdhA; 2-oxoisovalerate dehydrogenase E1 component subunit beta: SANBI_003496.
- Links Thiamin diphosphate + (S)-3-Methyl-2-oxopentanoic acid and 2-Methyl-1-hydroxybutyl-ThPP. (S)-3-Methyl-2-oxopentanoic acid + Thiamin diphosphate <=> 2-Methyl-1-hydroxybutyl-ThPP + CO2 (R07603, EC 1.2.4.4). Catalysed by 2-oxoisovalerate dehydrogenase E1 component subunit alpha: pdhA; 2-oxoisovalerate dehydrogenase E1 component subunit beta: SANBI_003496.
- Links 2-Methyl-1-hydroxybutyl-ThPP + Enzyme N6-(lipoyl)lysine and Thiamin diphosphate + [Dihydrolipoyllysine-residue (2-methylpropanoyl)transferase] S-(2-methylbutanoyl)dihydrolipoyllysine. 2-Methyl-1-hydroxybutyl-ThPP + Enzyme N6-(lipoyl)lysine <=> [Dihydrolipoyllysine-residue (2-methylpropanoyl)transferase] S-(2-methylbutanoyl)dihydrolipoyllysine + Thiamin diphosphate (R07604, EC 1.2.4.4). Catalysed by 2-oxoisovalerate dehydrogenase E1 component subunit alpha: pdhA; 2-oxoisovalerate dehydrogenase E1 component subunit beta: SANBI_003496.
- [Dihydrolipoyllysine-residue succinyltransferase] S-succinyldihydrolipoyllysine => Succinyl-CoA + Enzyme N6-(dihydrolipoyl)lysine. Succinyl-CoA + Enzyme N6-(dihydrolipoyl)lysine <=> CoA + [Dihydrolipoyllysine-residue succinyltransferase] S-succinyldihydrolipoyllysine (R02570, EC 2.3.1.61). Catalysed by multifunctional 2-oxoglutarate metabolism enzyme: SANBI_000944.
- (R)-Lipoate => Lipoyl-AMP. ATP + (R)-Lipoate <=> Diphosphate + Lipoyl-AMP (R07770, EC 6.3.1.20). Catalysed by lipoate---protein ligase: SANBI_001069.
- Octanoic acid => [Lipoyl-carrier protein E2]-N6-octanoyl-L-lysine. ATP + Octanoic acid + Lipoyl-carrier protein E2 <=> [Lipoyl-carrier protein E2]-N6-octanoyl-L-lysine + AMP + Diphosphate (R12429, EC 6.3.1.20). Catalysed by lipoate---protein ligase: SANBI_001069.
- (R)-Lipoate => Lipoylprotein. ATP + (R)-Lipoate + Glycine cleavage system H <=> Lipoylprotein + AMP + Diphosphate (R12433, EC 6.3.1.20). Catalysed by lipoate---protein ligase: SANBI_001069.
- Dihydrolipoate => Dihydrolipoyl-AMP. ATP + Dihydrolipoate <=> Dihydrolipoyl-AMP + Diphosphate (R12434). Catalysed by lipoate---protein ligase: SANBI_001069.
- (R)-Lipoate => Enzyme N6-(lipoyl)lysine. ATP + (R)-Lipoate + Lipoyl-carrier protein E2 <=> Enzyme N6-(lipoyl)lysine + AMP + Diphosphate (R12449, EC 6.3.1.20). Catalysed by lipoate---protein ligase: SANBI_001069.

Modules complete in this genome
- Glycine cleavage system (M00621)
- Pyruvate oxidation, pyruvate => acetyl-CoA (M00307)
- Lipoic acid biosynthesis, plants and bacteria, octanoyl-ACP => dihydrolipoyl-E2/H (M00881)
